Organism: Ascidiaceihabitans donghaensis. Proteins placed by automatic annotation (unreviewed entries).

Member: anhydro-N-acetylmuramic acid kinase (EC 2.7.1.170). Genes: anmK (ASD8599_02354, A0A2R8BEW3)
  1,6-anhydro-N-acetyl-beta-muramate + ATP + H2O = N-acetyl-D-muramate 6-phosphate + ADP + H(+) [RHEA:24952]

Pathway: 1,6-anhydro-N-acetylmuramate degradation (amino-sugar metabolism) in Ascidiaceihabitans donghaensis.
